# Nucleotide metabolism > purines > ribonucleotide (RN) anabolism > succino-aminoimidazole-carboximide RN synthetase (PUR7)

Organism: Spirodela polyrhiza
Source: MapMan bin assignment (MapMan store resource 545)

Genes assigned to this bin (1):
- spipo4g0013700

Identifier: 6.1.1.7
Parent bin: Nucleotide metabolism > purines > ribonucleotide (RN) anabolism
